Protein homeostasis > ubiquitin-proteasome system > ubiquitin-fold protein deconjugation > RUB deconjugation > COP9 signalosome complex > component CSN1
Populus trichocarpa, MapMan bin assignment (PLAZA 5.0)

Identifier: 19.2.3.3.1.1
Parent bin: Protein homeostasis > ubiquitin-proteasome system > ubiquitin-fold protein deconjugation > RUB deconjugation > COP9 signalosome complex

Genes assigned to this bin (2):
- LOC7464893 (COP9 signalosome complex subunit 1)
- LOC7494044 (COP9 signalosome complex subunit 1)
